Organism: Wujia chipingensis NSJ-4, genome GCF_014337155.1 (Clostridia); 18 of 24 orthologous groups of one pathway present.

- CysG, Uroporphyrinogen-III C-methyltransferase (COG0007; EC 2.1.1.107): H9Q76_RS03940 (WP_021985885.1, 504 aa)
  uroporphyrinogen III + 2 S-adenosyl-L-methionine = precorrin-2 + 2 S-adenosyl-L-homocysteine + H(+)
- CobF, Precorrin-2 methylase (COG2243; EC 2.1.1.130): H9Q76_RS12060 (WP_021985998.1, 240 aa)
  precorrin-2 + S-adenosyl-L-methionine = precorrin-3A + S-adenosyl-L-homocysteine + H(+)
- CobJ, Precorrin-3B methylase (COG1010; EC 2.1.1.131): H9Q76_RS12970 (WP_021984583.1, 250 aa)
  precorrin-3B + S-adenosyl-L-methionine = precorrin-4 + S-adenosyl-L-homocysteine + 3 H(+)
- CobK, Precorrin-6x reductase (COG2099; EC 1.3.1.54): H9Q76_RS12965 (WP_249321283.1, 270 aa)
  precorrin-6B + NADP(+) = precorrin-6A + NADPH + 2 H(+)
- CobL, Precorrin-6B methylase 1 (COG2241; EC 2.1.1.132): H9Q76_RS12960 (WP_117780372.1, 456 aa)
  precorrin-6B + 2 S-adenosyl-L-methionine = precorrin-8X + 2 S-adenosyl-L-homocysteine + CO2 + 3 H(+)
- CobL, Precorrin-6B methylase 2 (COG2242; EC 2.1.1.132): H9Q76_RS11705 (WP_021986215.1, 300 aa), H9Q76_RS12960 (WP_117780372.1, 456 aa)
  precorrin-6B + 2 S-adenosyl-L-methionine = precorrin-8X + 2 S-adenosyl-L-homocysteine + CO2 + 3 H(+)
- CobH, Precorrin-8X methylmutase CbiC/CobH (COG2082; EC 5.4.99.61): H9Q76_RS12950 (WP_021984587.1, 215 aa)
  precorrin-8X + 3 H(+) = hydrogenobyrinate
- CobB, Cobyrinic acid a,c-diamide synthase (COG1797; EC 6.3.5.9;EC6.3.5.11): H9Q76_RS12955 (WP_021984586.1, 464 aa)
  hydrogenobyrinate + 2 L-glutamine + 2 ATP + 2 H2O = hydrogenobyrinate a,c-diamide + 2 L-glutamate + 2 ADP + 2 phosphate + 2 H(+); cob(II)yrinate + 2 L-glutamine + 2 ATP + 2 H2O = cob(II)yrinate a,c diamide + 2 L-glutamate + 2 ADP + 2 phosphate + 2 H(+)
- CobN, Cobalamin biosynthesis protein CobN, Mg-chelatase (COG1429; EC 6.6.1.2): H9Q76_RS09350 (WP_249320998.1, 1131 aa)
  hydrogenobyrinate a,c-diamide + Co(2+) + ATP + H2O = cob(II)yrinate a,c diamide + ADP + phosphate + 5 H(+)
- BtuR, ATP:corrinoid adenosyltransferase (COG2109; EC 2.5.1.17): H9Q76_RS12715 (WP_249321263.1, 182 aa)
  (1) 2 cob(II)alamin + reduced [electron-transfer flavoprotein] + 2 ATP = 2 adenosylcob(III)alamin + 2 triphosphate + oxidized [electron-transfer flavoprotein] + 3 H(+). (2) 2 cob(II)yrinate a,c diamide + reduced [electron-transfer flavoprotein] + 2 ATP = 2 adenosylcob(III)yrinate a,c-diamide + 2 triphosphate + oxidized [electron-transfer flavoprotein] + 3 H(+)
- CobQ, Cobyric acid synthase (COG1492; EC 6.3.5.10): H9Q76_RS12720 (WP_249321264.1, 504 aa)
  adenosylcob(III)yrinate a,c-diamide + 4 L-glutamine + 4 ATP + 4 H2O = adenosylcob(III)yrate + 4 L-glutamate + 4 ADP + 4 phosphate + 4 H(+)
- CbiB, Cobalamin biosynthesis protein CobD/CbiB (COG1270; EC 6.3.1.10): H9Q76_RS12910 (WP_249321278.1, 329 aa)
  (1) (R)-1-aminopropan-2-yl phosphate + adenosylcob(III)yrate + ATP = adenosylcob(III)inamide phosphate + ADP + phosphate + H(+). (2) (R)-1-aminopropan-2-ol + adenosylcob(III)yrate + ATP = adenosylcob(III)inamide + ADP + phosphate + H(+)
- CobU, Adenosyl cobinamide kinase/adenosyl cobinamide phosphate guanylyltransferase (COG2087; EC 2.7.7.62;EC 2.7.1.156): H9Q76_RS12920 (WP_117780365.1, 115 aa), H9Q76_RS12935 (WP_249321281.1, 233 aa)
  adenosylcob(III)inamide phosphate + GTP + H(+) = adenosylcob(III)inamide-GDP + diphosphate; (1) adenosylcob(III)inamide + GTP = adenosylcob(III)inamide phosphate + GDP + H(+). (2) adenosylcob(III)inamide + ATP = adenosylcob(III)inamide phosphate + ADP + H(+)
- CobS, Cobalamin synthase CobS (adenosylcobinamide-GDP ribazoletransferase) (COG0368; EC 2.7.8.26): H9Q76_RS12930 (WP_249321280.1, 273 aa)
  (1) alpha-ribazole + adenosylcob(III)inamide-GDP = adenosylcob(III)alamin + GMP + H(+). (2) alpha-ribazole 5'-phosphate + adenosylcob(III)inamide-GDP = adenosylcob(III)alamin 5'-phosphate + GMP + H(+)
- CbiK, Cobalamin biosynthesis protein CbiK, Co2+ chelatase (COG4822; EC 4.99.1.3): H9Q76_RS07710 (WP_243032594.1, 333 aa)
  (1) Co-sirohydrochlorin + 2 H(+) = sirohydrochlorin + Co(2+). (2) Co-precorrin-2 + 3 H(+) = precorrin-2 + Co(2+)
- CbiG, Cobalt-precorrin 5A hydrolase (COG2073; EC 3.7.1.12): H9Q76_RS12975 (WP_249321901.1, 311 aa)
  Co-precorrin-5A + H2O = Co-precorrin-5B + acetaldehyde + H(+)
- CbiD, Cobalt-precorrin-5B methyltransferase (COG1903; EC 2.1.1.195): H9Q76_RS12985 (WP_227573126.1, 397 aa)
  Co-precorrin-5B + S-adenosyl-L-methionine = Co-precorrin-6A + S-adenosyl-L-homocysteine
- CobT, NaMN:DMB phosphoribosyltransferase (COG2038; EC 2.4.2.21): H9Q76_RS12945 (WP_249321282.1, 353 aa)
  5,6-dimethylbenzimidazole + nicotinate beta-D-ribonucleotide = alpha-ribazole 5'-phosphate + nicotinate + H(+)
Not found in this genome: CobM (COG2875), CobT2 (COG4547), PduO (COG2096), CobY (COG2266), SirB (COG2138), CbiZ (COG1865)

Pathway or system: Cobalamine/B12 biosynthesis.
